Transport, Outer Membrane in Actinoplanes derwentensis DSM 43941
Subsystem of EMBL GEMs Actinoplanes derwentensis DSM 43941, a genome-scale metabolic model of Actinoplanes derwentensis DSM 43941. It holds 14 reactions and 3 genes.
The model file names no subsystems; reactions are grouped by the subsystem or pathway that their identifiers have in BiGG, VMH, KEGG or MetaCyc, so a group may be only a fragment of its pathway.

1. 3-methylbutanoic acid transport via diffusion (extracellular to periplasm)
   3-Methylbutanoic acid [extracellular space] <=> 3-Methylbutanoic acid [periplasm]
   Genes: WP_092545375.1

2. 4-Hydroxybenzoate transport (extracellular)
   4-Hydroxybenzoate [extracellular space] <=> 4-Hydroxybenzoate [periplasm]
   Genes: WP_092545375.1

3. Arsenate transporter (extracellular to periplasm)
   Arsenate [extracellular space] <=> Arsenate [periplasm]
   Genes: WP_092545375.1

4. Benzyl alcohol transport via diffusion (extraorganism to periplasm)
   Benzyl alcohol [periplasm] <=> Benzyl alcohol [extracellular space]
   Genes: WP_092545375.1

5. Deoxyadenosine transport via diffusion (extracellular to periplasm)
   Deoxyadenosine [extracellular space] <=> Deoxyadenosine [periplasm]

6. Deoxycytidine transport via diffusion (extracellular to periplasm)
   Deoxycytidine [extracellular space] <=> Deoxycytidine [periplasm]

7. Guanine transport via diffusion (extracellular to periplasm)
   Guanine [extracellular space] <=> Guanine [periplasm]
   Genes: WP_092545375.1

8. 4-hydroxyphenylacetate transport via diffusion (extracellular to periplasm)
   4-Hydroxyphenylacetate [extracellular space] <=> 4-Hydroxyphenylacetate [periplasm]
   Genes: WP_092546942.1 or WP_092554543.1

9. Isobutyrate transport via diffusion (extracellular to periplasm)
   Isobutyrate [extracellular space] <=> Isobutyrate [periplasm]
   Genes: WP_092545375.1

10. Inosine transport via diffusion (extracellular to periplasm)
   Inosine [extracellular space] <=> Inosine [periplasm]

11. L-cysteate transport via ABC system  (extracellular to periplasm)
   L-Cysteate [extracellular space] <=> L-Cysteate [periplasm]
   Genes: WP_092545375.1

12. Xylt1
   M-Xylene [extracellular space] <=> M-Xylene [periplasm]

13. Protoheme transport irreversible out via diffusion (periplasm to extracellular)
   Protoheme [periplasm] => Protoheme [extracellular space]

14. Toluene  outer membrane porin transport
   Toluene [extracellular space] <=> Toluene [periplasm]
   Genes: WP_092545375.1